Leukotriene B4 biosynthesis in Gorilla gorilla gorilla

Class: Lipid metabolism. Proteins placed by automatic annotation (unreviewed entries).

Member: leukotriene-A4 hydrolase (EC 3.3.2.6). Genes: LTA4H (G3QVH4)
  leukotriene A4 + H2O = leukotriene B4 [RHEA:22324]
